Organism: Capsaspora owczarzaki ATCC 30864. Proteins placed by automatic annotation (unreviewed entries).

Sub-pathway: UMP from uridine
Step 1 of 1: uridine/cytidine kinase (EC 2.7.1.48). Genes: CAOG_003825 (A0A0D2WQ10), CAOG_005712 (A0A0D2WSM8)
  cytidine + ATP = CMP + ADP + H(+) [RHEA:24674]
  uridine + ATP = UMP + ADP + H(+) [RHEA:16825]

Pathway: UMP biosynthesis via salvage pathway (pyrimidine metabolism) in Capsaspora owczarzaki ATCC 30864.
